Organism: Musca domestica. Proteins placed by automatic annotation (unreviewed entries).

Member: deoxyhypusine monooxygenase (EC 1.14.99.29). Genes: T1PIX6
  [eIF5A protein]-deoxyhypusine + AH2 + O2 = [eIF5A protein]-hypusine + A + H2O [RHEA:14101]

Pathway: eIF5A hypusination (protein modification) in Musca domestica.
